DTMP biosynthesis via salvage pathway in Buttiauxella warmboldiae

Class: Pyrimidine metabolism. Proteins placed by automatic annotation (unreviewed entries).

Sub-pathway: dTMP from thymine
Step 1 of 2: thymidine phosphorylase (EC 2.4.2.4); pyrimidine-nucleoside phosphorylase (EC 2.4.2.2). Genes: deoA (EHN07_08430, A0A3N5DSN3)
  thymidine + phosphate = 2-deoxy-alpha-D-ribose 1-phosphate + thymine [RHEA:16037]
